# Ribosome biogenesis in eukaryotes - Enterobacterales bacterium endosymbiont of Anomoneura mori
KEGG pathway ebo03008
Organism: Enterobacterales bacterium endosymbiont of Anomoneura mori (Prokaryotes > Bacteria > Enterobacteria > unclassified Enterobacterales)
Derived from the reference map by orthology, which does not show that the pathway is active here.
Only part of this genome's gene assignments is listed here.
Class: Genetic Information Processing > Translation

[Genes]
  rnc (SSAmo_1370): ribonuclease III [K03685; EC 3.1.26.3]
